9-lipoxygenase and 9-allene oxide synthase pathway

Organism: Zea mays M37W
Source: MaizeGDB_E2P2_M37W E2P2 pathway table (computationally predicted pathway/genome database)

Steps:
1. linoleate + dioxygen => (9S)-HPODE (EC 1.13.11.58; RXN-8495)
   enzyme: linoleate 9S-lipoxygenase, encoded by Zm00032ab056360, Zm00032ab056370, Zm00032ab070230, Zm00032ab138080, Zm00032ab148860, Zm00032ab148900, Zm00032ab224250
2. (9S)-HPODE => 9,10-EOD + H2O (EC 4.2.1.92; RXN-8499)
   enzyme: hydroperoxide dehydratase, encoded by Zm00032ab009790, Zm00032ab060980, Zm00032ab212620, Zm00032ab221400, Zm00032ab416650
3. 9,10-EOD + H2O => α-ketol (EC 3.3.2.-; RXN-8501; spontaneous)
4. α-linolenate + dioxygen => 9(S)-HPOTE (EC 1.13.11; RXN-8497)
   no enzyme is linked to this step in the database
5. 9(S)-HPOTE => 9,10-EOT + H2O (EC 4.2.1.92; RXN-8500)
   no enzyme is linked to this step in the database

Genes (12): Zm00032ab056360, Zm00032ab056370, Zm00032ab070230, Zm00032ab138080, Zm00032ab148860, Zm00032ab148900, Zm00032ab224250, Zm00032ab009790, Zm00032ab060980, Zm00032ab212620, Zm00032ab221400, Zm00032ab416650

Identifier: PWY-5407
Synonyms: 9-lipoxygenase and 9-allene oxide synthase pathway,9-LOX and 9-AOS pathway
Pathway class: Fatty Acid Derivative Biosynthesis
Expected taxonomic range: Viridiplantae
Expected taxonomic range: Viridiplantae
References: PMID 12221977, 11696374, 11085991, 16960383

Summary (from the reference record of this pathway):
Lipoxygenases (LOX) are ubiquitous enzymes in eukaryotes. Depending on the positional specificities, they are further classified as 9-LOX and 13-LOX, converting poly unsaturated fatty acids to 9-hydroperoxides and 13-hydroperoxides, respectively. In plants, most reported LOXs are 13-LOXs, which is important in the biosynthesis of plant hormone jasmonic acid. Interestingly, potato has strong 9-lipoxygenase (9-LOX) activity. The major metabolism products from the 9-LOX derived hydroperoxides 9-HPOD and 9-HPOT are divinyl ethers and epoxy alcohols via the activities of divinyl ether synthase (DES) and epoxy alcohol synthase (EAS), respectively. Divinyl ethers and epoxy alcohols are potato defense compounds. In addition to DES and EAS, a 9-allene oxide synthase (9-AOS) activity has been reported. To date, 9-AOS has only been detected in a few plants including tomato, barley and potato. The limited tissue distribution of 9-AOS suggested their specialized function in plant development control, rather than ubiquitous defensive roles as DES and EAS. It was shown that the alpha-ketol produced from 9-HPOT in Lemna paucicostata and Pharbitis nil functions as a component of a flower-inducing factor.
